Riboflavin metabolism in Chryseobacterium bovis DSM 19482
Subsystem of EMBL GEMs Chryseobacterium bovis DSM 19482, a genome-scale metabolic model of Chryseobacterium bovis DSM 19482. It holds 3 reactions and 3 genes.
The model file names no subsystems; reactions are grouped by the subsystem or pathway that their identifiers have in BiGG, VMH, KEGG or MetaCyc, so a group may be only a fragment of its pathway.

1. ACP1 FMN, EC 3.1.3.2
   FMN + H2O → Phosphate + Riboflavin  (cytosol)
   Genes: WP_076783135.1

2. GTP cyclohydrolase II
   GTP + 3 H2O → Formate + 2 H+ + Diphosphate + 2 5 Diamino 6 hydroxy 4 5 phosphoribosylamino pyrimidine  (cytosol)
   Genes: WP_076781791.1

3. Diaminohydroxyphosphoribosylaminopyrimidine deaminase
   H+ + H2O + 2 5 Diamino 6 hydroxy 4 5 phosphoribosylamino pyrimidine → 5-Amino-6-(5'-phosphoribosylamino)uracil + Ammonium  (cytosol)
   Genes: WP_076782517.1

Genes: WP_076783135.1, WP_076782517.1, WP_076781791.1